Organism: Zea mays
Source: MapMan bin assignment (PLAZA 5.0)

Genes assigned to this bin (5):
LOC100286146 Zm00001eb030210 LOC100192461 LOC100191532 LOC118476174

MapMan bin: Photosynthesis > photorespiration > serine hydroxymethyltransferase (SHM)
Identifier: 1.3.5
Parent bin: Photosynthesis > photorespiration
